Polypeptide chain elongation in Mucuna pruriens

Class: Protein biosynthesis. Proteins placed by automatic annotation (unreviewed entries).

Other members. Genes: fusA1 (CR513_54571, A0A371EKR5), efp (CR513_06589, A0A371I241)
